Pertussis - Comamonas kerstersii
KEGG pathway cke05133
Organism: Comamonas kerstersii (Prokaryotes > Bacteria > Betaproteobacteria > Comamonas)
Projected from a reference pathway through KEGG orthologs, so not all of it need apply to this organism.
Class: Human Diseases > Infectious disease: bacterial

Interactions and regulation (reference wiring, genes placed by orthology):
  B5M06_10800 [fimA]/B5M06_13955 [fimA]/B5M06_14245 [fimA] is linked to Heparin (relation type not given).

Genes:
  B5M06_10800: hypothetical protein [K07345]
  B5M06_13955: hypothetical protein [K07345]
  B5M06_14245: hypothetical protein [K07345]
  B5M06_13940: hypothetical protein [K07347]
  B5M06_13945: hypothetical protein [K07347]
  B5M06_14510: HlyD family type I secretion periplasmic adaptor subunit [K11003]
  B5M06_14440: ABC transporter [K11004]
  B5M06_13580: channel protein TolC [K12340]
